# Carotenoid biosynthesis - Pedobacter steynii
KEGG pathway psty00906
Organism: Pedobacter steynii (Prokaryotes > Bacteria > Bacteroidota > Pedobacter)
The steps and any description are KEGG's general ones. This genome's genes are matched to them by orthology.
Class: Metabolism > Metabolism of terpenoids and polyketides

Lycopene biosynthesis, geranylgeranyl-PP => lycopene (module M00097, complete in this genome)
(1) Geranylgeranyl diphosphate => Prephytoene diphosphate. 2 Geranylgeranyl diphosphate <=> Diphosphate + Prephytoene diphosphate (R02065, EC 2.5.1.32). Catalysed by 15-cis-phytoene synthase: BFS30_21625.
(2) Prephytoene diphosphate => 15-cis-Phytoene. Prephytoene diphosphate <=> Diphosphate + 15-cis-Phytoene (R04218, EC 2.5.1.32). Catalysed by 15-cis-phytoene synthase: BFS30_21625.
(3) 15-cis-Phytoene => 15,9'-dicis-Phytofluene. Reaction R09653. No gene is listed for this step.
(4) 15,9'-dicis-Phytofluene => 9,15,9'-tricis-zeta-Carotene. Reaction R09654. No gene is listed for this step.
(5) 9,15,9'-tricis-zeta-Carotene => 9,9'-dicis-zeta-Carotene. Reaction R09655. No gene is listed for this step.
(6) 9,9'-dicis-zeta-Carotene => 7,9,9'-tricis-Neurosporene. Reaction R09656. No gene is listed for this step.
(7) 7,9,9'-tricis-Neurosporene => 7,9,7',9'-tetracis-Lycopene. Reaction R09658. No gene is listed for this step.
(8) 7,9,7',9'-tetracis-Lycopene => Lycopene. Reaction R07512. No gene is listed for this step.
(9) From the product of step 2: 15-cis-Phytoene => all-trans-Phytofluene. 15-cis-Phytoene + Acceptor <=> all-trans-Phytofluene + Reduced acceptor (R09692, EC 1.3.99.28, 1.3.99.29, 1.3.99.31). Catalysed by phytoene desaturase: BFS30_21630.
(10) all-trans-Phytofluene => all-trans-zeta-Carotene. all-trans-Phytofluene + Acceptor <=> all-trans-zeta-Carotene + Reduced acceptor (R04787, EC 1.3.99.28, 1.3.99.29, 1.3.99.31). Catalysed by phytoene desaturase: BFS30_21630.
(11) all-trans-zeta-Carotene => all-trans-Neurosporene. all-trans-zeta-Carotene + Reduced acceptor + Oxygen <=> all-trans-Neurosporene + 2 H2O + Acceptor (R04798, EC 1.3.99.26, 1.3.99.28, 1.3.99.31). Catalysed by phytoene desaturase: BFS30_21630.
(12) all-trans-Neurosporene => Lycopene. all-trans-Neurosporene + Reduced acceptor + Oxygen <=> Lycopene + Acceptor + 2 H2O (R04800, EC 1.3.99.26, 1.3.99.31). Catalysed by phytoene desaturase: BFS30_21630.

Zeaxanthin biosynthesis, lycopene => beta-carotene => zeaxanthin (module M01045, complete in this genome)
(1) Lycopene <=> gamma-Carotene (R05341, EC 5.5.1.19). Catalysed by lycopene beta-cyclase: BFS30_21605.
(2) gamma-Carotene <=> beta-Carotene (R03824, EC 5.5.1.19). Catalysed by lycopene beta-cyclase: BFS30_21605.
(3) beta-Carotene => beta-Cryptoxanthin. beta-Carotene + 2 Reduced ferredoxin + H+ + Oxygen <=> beta-Cryptoxanthin + 2 Oxidized ferredoxin + H2O (R07558, EC 1.14.15.24). Catalysed by beta-carotene 3-hydroxylase: BFS30_21610.
(4) beta-Cryptoxanthin => Zeaxanthin. beta-Cryptoxanthin + 2 Reduced ferredoxin + H+ + Oxygen <=> Zeaxanthin + 2 Oxidized ferredoxin + H2O (R07559, EC 1.14.15.24). Catalysed by beta-carotene 3-hydroxylase: BFS30_21610.

Lutein biosynthesis, plants, lycopene => lutein (module M01040, partly present)
(1) Lycopene => delta-Carotene. Reaction R06963. No gene is listed for this step.
(2) delta-Carotene <=> alpha-Carotene (R06962, EC 5.5.1.19). Catalysed by lycopene beta-cyclase: BFS30_21605.
(3) alpha-Carotene => Zeinoxanthin. alpha-Carotene + 2 Reduced ferredoxin + H+ + Oxygen <=> Zeinoxanthin + 2 Oxidized ferredoxin + H2O (R07530, EC 1.14.15.24). Catalysed by beta-carotene 3-hydroxylase: BFS30_21610.
(4) Zeinoxanthin => Lutein. Reaction R07531. No gene is listed for this step.

Further reactions
* Canthaxanthin => Phoenicoxanthin. Canthaxanthin + 2 Reduced ferredoxin + H+ + Oxygen <=> Phoenicoxanthin + 2 Oxidized ferredoxin + H2O (R07568, EC 1.14.15.24). Catalysed by beta-carotene 3-hydroxylase: BFS30_21610.
* Phoenicoxanthin => Astaxanthin. Phoenicoxanthin + 2 Reduced ferredoxin + H+ + Oxygen <=> Astaxanthin + 2 Oxidized ferredoxin + H2O (R07572, EC 1.14.15.24). Catalysed by beta-carotene 3-hydroxylase: BFS30_21610.
* Prephytoene diphosphate => 15-cis-Phytoene. Prephytoene diphosphate <=> all-trans-Phytoene + Diphosphate (R07270, EC 2.5.1.32). Catalysed by 15-cis-phytoene synthase: BFS30_21625.
* all-trans-Neurosporene <=> beta-Zeacarotene (R04801, EC 5.5.1.19). Catalysed by lycopene beta-cyclase: BFS30_21605.
* beta-Zeacarotene <=> 7,8-Dihydro-beta-carotene (R07856, EC 5.5.1.19). Catalysed by lycopene beta-cyclase: BFS30_21605.
* alpha-Cryptoxanthin => Lutein. alpha-Cryptoxanthin + 2 Reduced ferredoxin + H+ + Oxygen <=> Lutein + 2 Oxidized ferredoxin + H2O (R07851, EC 1.14.15.24). Catalysed by beta-carotene 3-hydroxylase: BFS30_21610.
* Echinenone => 3'-Hydroxyechinenone. Echinenone + 2 Reduced ferredoxin + H+ + Oxygen <=> 3'-Hydroxyechinenone + 2 Oxidized ferredoxin + H2O (R07561, EC 1.14.15.24). Catalysed by beta-carotene 3-hydroxylase: BFS30_21610.
* 3'-Hydroxyechinenone => Adonixanthin. 3'-Hydroxyechinenone + 2 Reduced ferredoxin + H+ + Oxygen <=> Adonixanthin + 2 Oxidized ferredoxin + H2O (R07569, EC 1.14.15.24). Catalysed by beta-carotene 3-hydroxylase: BFS30_21610.
* Echinenone => 3-Hydroxyechinenone. Echinenone + 2 Reduced ferredoxin + H+ + Oxygen <=> 3-Hydroxyechinenone + 2 Oxidized ferredoxin + H2O (R07562, EC 1.14.15.24). Catalysed by beta-carotene 3-hydroxylase: BFS30_21610.
* 3-Hydroxyechinenone => Adonixanthin. 3-Hydroxyechinenone + 2 Reduced ferredoxin + H+ + Oxygen <=> Adonixanthin + 2 Oxidized ferredoxin + H2O (R07570, EC 1.14.15.24). Catalysed by beta-carotene 3-hydroxylase: BFS30_21610.

Modules complete in this genome
* Lycopene biosynthesis, geranylgeranyl-PP => lycopene (M00097)
* Zeaxanthin biosynthesis, lycopene => beta-carotene => zeaxanthin (M01045)
